Organism: Brachypodium stacei
Source: PlantRegMap
Method: promoter motif matches that lie in conserved elements or pass the FunTFBS conservation filter

Targets with a functional binding site (FunTFBS) (16):
Brast01G123500, Brast02G057500, Brast02G184400, Brast02G241100, Brast03G055800, Brast03G065900, Brast03G273200, Brast04G076400, Brast04G076500, Brast04G189500, Brast04G248900, Brast06G125900, Brast07G175900, Brast07G178100, Brast08G141300, Brast09G108800

Targets with a motif in a conserved element (55):
Brast01G054300, Brast01G069600, Brast01G090300, Brast01G154700, Brast01G157900, Brast01G163200, Brast01G164700, Brast01G194900, Brast01G198800, Brast01G281000, Brast01G295600, Brast01G306200, Brast02G145300, Brast02G193500, Brast02G252000, Brast02G301000, Brast02G301100, Brast02G316100, Brast02G334700, Brast02G336300, Brast03G112400, Brast03G122000, Brast03G178800, Brast03G186400, Brast03G199300,
Brast03G219100, Brast04G028800, Brast04G091000, Brast04G095700, Brast04G107800, Brast04G161500, Brast04G308200, Brast04G310900, Brast04G313600, Brast05G083100, Brast05G085700, Brast05G146600, Brast05G147300, Brast05G169900, Brast05G225800, Brast06G012800, Brast06G016600, Brast07G032400, Brast07G132700, Brast07G219000, Brast08G010800, Brast08G082800, Brast09G094600, Brast09G142600, Brast09G157100,
Brast09G160400, Brast10G006800, Brast10G018100, Brast10G075200, Brast10G161000

Regulon: Brast01G188200 targets
